A KEGG organism pathway
Organism: Microbulbifer celer (Prokaryotes > Bacteria > other Gammaproteobacteria > Microbulbifer)
Projected from a reference pathway through KEGG orthologs, so not all of it need apply to this organism.

## Reactions
* Succinate + Quinone => Fumarate + Hydroquinone. Quinone + Succinate <=> Hydroquinone + Fumarate (R02164, EC 1.3.5.1). Catalysed by succinate dehydrogenase flavoprotein subunit: sdhA (LPW13_03385); succinate dehydrogenase iron-sulfur subunit: LPW13_03390; succinate dehydrogenase cytochrome b subunit: sdhC (LPW13_03375); succinate dehydrogenase membrane anchor subunit: sdhD (LPW13_03380).
* Ubiquinone + NADH + H+ => Ubiquinol + NAD+. Ubiquinone + NADH + H+ + 4 H+ <=> Ubiquinol + NAD+ + 4 H+ (R11945, EC 7.1.1.2). Catalysed by NADH-quinone oxidoreductase subunit A: ndhC (LPW13_03005); NADH-quinone oxidoreductase subunit B: LPW13_03000; NADH-quinone oxidoreductase subunit E: nuoE (LPW13_02990); NADH-quinone oxidoreductase subunit F: nuoF (LPW13_02985); NADH-quinone oxidoreductase subunit G: nuoG (LPW13_02980); NADH-quinone oxidoreductase subunit H: nuoH (LPW13_02975); NADH-quinone oxidoreductase subunit I: nuoI (LPW13_02970); NADH-quinone oxidoreductase subunit J: nuoJ (LPW13_02965); NADH-quinone oxidoreductase subunit K: nuoK (LPW13_02960); NADH-quinone oxidoreductase subunit L: nuoL (LPW13_02955); NADH-quinone oxidoreductase subunit M: LPW13_02950; NADH-quinone oxidoreductase subunit N: LPW13_02945; NADH-quinone oxidoreductase subunit C/D: nuoC (LPW13_02995).

## Other genes on the map
* LPW13_12475: NAD(P)/FAD-dependent oxidoreductase [K03885; EC 1.6.5.9]
* petA (LPW13_02765): ubiquinol-cytochrome c reductase iron-sulfur subunit [K00411; EC 7.1.1.8]
* LPW13_02770: ubiquinol-cytochrome c reductase [K00412]
* cyoE (LPW13_14075): heme o synthase [K02257; EC 2.5.1.141]
* cyoE (LPW13_15470): heme o synthase [K02257; EC 2.5.1.141]
* cyoD (LPW13_14070): cytochrome o ubiquinol oxidase subunit IV [K02300]
* LPW13_15495: cytochrome c oxidase subunit 3 [K02276; EC 7.1.1.9]
* ctaD (LPW13_15505): cytochrome c oxidase subunit I [K02274; EC 7.1.1.9]
* coxB (LPW13_15510): cytochrome c oxidase subunit II [K02275; EC 7.1.1.9]
* LPW13_15500: cytochrome c oxidase assembly protein [K02258]
* LPW13_15475: COX15/CtaA family protein [K02259; EC 1.17.99.9]
* ccoN (LPW13_03845): cytochrome-c oxidase, cbb3-type subunit I [K00404; EC 7.1.1.9]
* ccoO (LPW13_03850): cytochrome-c oxidase, cbb3-type subunit II [K00405]
* LPW13_03855: cbb3-type cytochrome c oxidase subunit 3 [K00407]
* ccoP (LPW13_03860): cytochrome-c oxidase, cbb3-type subunit III [K00406]
* cyoC (LPW13_14065): cytochrome o ubiquinol oxidase subunit III [K02299]
* cyoA (LPW13_14055): ubiquinol oxidase subunit II [K02297; EC 7.1.1.3]
* LPW13_00965: cytochrome ubiquinol oxidase subunit I [K00425; EC 7.1.1.7]
* LPW13_15950: cytochrome ubiquinol oxidase subunit I [K00425; EC 7.1.1.7]
* LPW13_00960: cytochrome d ubiquinol oxidase subunit II [K00426; EC 7.1.1.7]
* cydB (LPW13_15955): cytochrome d ubiquinol oxidase subunit II [K00426; EC 7.1.1.7]
* atpA (LPW13_15830): F0F1 ATP synthase subunit alpha [K02111; EC 7.1.2.2, 7.2.2.1]
* atpD (LPW13_15840): F0F1 ATP synthase subunit beta [K02112; EC 7.1.2.2, 7.2.2.1]
* atpG (LPW13_15835): F0F1 ATP synthase subunit gamma [K02115]
* LPW13_15825: F0F1 ATP synthase subunit delta [K02113]
* LPW13_15845: F0F1 ATP synthase subunit epsilon [K02114]
* atpB (LPW13_15810): F0F1 ATP synthase subunit A [K02108]
* LPW13_15820: F0F1 ATP synthase subunit B [K02109]
* atpE (LPW13_15815): F0F1 ATP synthase subunit C [K02110]
* ppa (LPW13_10605): inorganic diphosphatase [K01507; EC 3.6.1.1]
* ppk1 (LPW13_12230): polyphosphate kinase 1 [K00937; EC 2.7.4.1]

Name of this pathway: Oxidative phosphorylation - Microbulbifer celer
KEGG pathway mcel00190
Class: Metabolism > Energy metabolism

## Modules complete in this genome
* Cytochrome c oxidase, cbb3-type (M00156)
* NADH:quinone oxidoreductase, prokaryotes (M00144)
* Succinate dehydrogenase, prokaryotes (M00149)
* Cytochrome c oxidase, prokaryotes (M00155)
* F-type ATPase, prokaryotes and chloroplasts (M00157)
